Carotenoid biosynthesis

Organism: Physcomitrella patens
Source: Plant Reactome R-PPA-1119449; GO: carotenoid biosynthetic process (GO:0016117)

Inferred computationally, by protein orthology, from the curated rice pathway; names of forms and residue numbers follow that pathway's proteins.

Parent pathway: Secondary metabolism

Steps, following the curated links (steps without a link are placed after those that make their inputs):

1. Carotene 7,8-desaturase
Reaction: O2 + hydrogen donor + neurosporene → hydrogen acceptor + trans-lycopene + H2O
Takes place in: plastid stroma
Catalyst: Homologues of zeta-carotene desaturase (LOC_OS07G10490.1), 9,9'-di-cis-zeta-carotene desaturase activity (EC 1.3.5.6)
Where:
  trans-lycopene = lycopene
  Homologues of zeta-carotene desaturase (LOC_OS07G10490.1) = any of LOC112292818, LOC112277797, LOC112294714
Next: step 2

2. trans-lycopene->gamma-carotene
Reaction: trans-lycopene → gamma-carotene
Takes place in: plastid stroma
Catalyst: Homologues of lycopene beta cyclase (LOC_OS02G09750.1)
Where:
  Homologues of lycopene beta cyclase (LOC_OS02G09750.1) = any of LOC112281404, LOC112280417
Next: step 3

3. gamma-carotene->beta-carotene
Reaction: gamma-carotene → beta-carotene
Takes place in: plastid stroma
Catalyst: Homologues of lycopene beta cyclase (LOC_OS02G09750.1)

4. zeaxanthin+NAD(P)H+H++O2->antheraxanthin+NAD(P)++H2O
Reaction: zeaxanthin + NAD(P)H + O2 + H+ → antheraxanthin + NAD(P)+ + H2O
Takes place in: plastid stroma
Where:
  NAD(P)H = any of NADH, NADPH
  NAD(P)+ = any of NAD+, NADP+
Next: step 5

5. antheraxanthin+NAD(P)H+H++O2->violaxanthin+NAD(P)++H2O
Reaction: antheraxanthin + NAD(P)H + O2 + H+ → violaxanthin + NAD(P)+ + H2O
Takes place in: plastid stroma
Catalyst: Homologues of zeaxanthin epoxidase (LOC_OS04G37619.1), zeaxanthin epoxidase activity (EC 1.14.15.21)
Where:
  violaxanthin = all-trans-violaxanthin
  Homologues of zeaxanthin epoxidase (LOC_OS04G37619.1) = any of LOC112289573, Pp3c4_13840
Next: step 6

6. violaxanthin+L-ascorbate->antheraxanthin+L-dehydro-ascorbate+H2O
Reaction: violaxanthin + L-ascorbate → antheraxanthin + L-dehydro-ascorbate + H2O
Takes place in: plastid stroma
Catalyst: LOC112285398 [cytosol], violaxanthin de-epoxidase activity (EC 1.23.5.1)
Next: step 5

7. Geranylgeranyl-diphosphate geranylgeranyltransferase
Reaction: 2 geranylgeranyl diphosphate → prephytoene diphosphate + PPi
Takes place in: plastid stroma
Catalyst: Homologues of phytoene synthase (LOC_OS06G51290.1), 15-cis-phytoene synthase activity
Where:
  geranylgeranyl diphosphate = 2-trans,6-trans,10-trans-geranylgeranyl diphosphate
  prephytoene diphosphate = (1R,2R,3R)-prephytoene diphosphate
  Homologues of phytoene synthase (LOC_OS06G51290.1) = any of LOC112286139, LOC112276694, LOC112276781
Next: step 8

8. prephytoene diphosphate->phytoene+diphosphate
Reaction: prephytoene diphosphate → phytoene + PPi
Takes place in: plastid stroma
Catalyst: Homologues of phytoene synthase (LOC_OS06G51290.1), 15-cis-phytoene synthase activity
Where:
  phytoene = all-trans-phytoene

9. delta-carotene->alpha-carotene
Reaction: delta-carotene → alpha-carotene
Takes place in: plastid stroma
Catalyst: Homologues of lycopene beta cyclase (LOC_OS02G09750.1)

10. zeinoxanthin+NADPH+O2->lutein+NADP++H2O
Reaction: zeinoxanthin + O2 + NADPH → lutein + H2O + NADP+
Takes place in: plastid stroma
Catalyst: LOC112283348

Members (12): LOC112276694, LOC112276781, LOC112277797, LOC112280417, LOC112281404, LOC112283348, LOC112285398, LOC112286139, LOC112289573, LOC112292818, LOC112294714, Pp3c4_13840